EMBL GEMs Sulfitobacter guttiformis KCTC 32187: Nucleotide Salvage Pathway
Organism: Sulfitobacter guttiformis KCTC 32187
95 reactions and 52 genes.
The model file names no subsystems; reactions are grouped by the subsystem or pathway that their identifiers have in BiGG, VMH, KEGG or MetaCyc, so a group may be only a fragment of its pathway.

- 2',3'-Cyclic UMP + H2O => 3'-UMP + H+ in the periplasm. 2',3'-cyclic-nucleotide phosphodiesterase (UMP) (periplasm) (EC 3.1.4.16), encoded by WP_037968002.1.
- 3'-UMP + H2O => Phosphate + Uridine in the periplasm. 3'-nucleotidase (UMP) (periplasm) (EC 3.1.3.6), encoded by WP_037968002.1.
- 2',3'-Cyclic CMP + H2O => 3'-cmp + H+ in the periplasm. 2',3'-cyclic-nucleotide phosphodiesterase (CMP) (periplasm) (EC 3.1.4.16), encoded by WP_037968002.1.
- 3'-cmp + H2O => Cytidine + Phosphate in the periplasm. 3'-nucleotidase (CMP) (periplasm) (EC 3.1.3.6), encoded by WP_037968002.1.
- 2',3'-Cyclic AMP + H2O => 3'-AMP + H+ in the periplasm. 2',3'-cyclic-nucleotide phosphodiesterase (AMP) (periplasm) (EC 3.1.4.16), encoded by WP_037968002.1.
- 3'-AMP + H2O => Adenosine + Phosphate in the periplasm. 3'-nucleotidase (AMP) (periplasm) (EC 3.1.3.6), encoded by WP_037968002.1.
- 2',3'-Cyclic GMP + H2O => 3'-GMP + H+ in the periplasm. 2',3'-cyclic-nucleotide phosphodiesterase (GMP) (periplasm) (EC 3.1.4.16), encoded by WP_037968002.1.
- 3'-GMP + H2O => Guanosine + Phosphate in the periplasm. 3'-nucleotidase (GMP) (periplasm) (EC 3.1.3.6), encoded by WP_037968002.1.
- AMP + ATP <=> 2 ADP in the cytosol. Adenylate kinase (EC 2.7.4.3), encoded by WP_025063421.1.
- AMP + GTP <=> ADP + GDP in the cytosol. Adentylate kinase (GTP) (EC 2.7.4.4), encoded by WP_025063421.1.
- AMP + H2O => Adenine + Alpha-D-Ribose 5-phosphate in the cytosol. AMP nucleosidase (EC 3.2.2.4), encoded by WP_025063854.1.
- Adenine + H+ + H2O => Hypoxanthine + Ammonium in the cytosol. Adenine deaminase (EC 3.5.4.2), encoded by WP_025063852.1.
- H2O + Hypoxanthine + NAD+ => H+ + NADH + Xanthine in the cytosol. Hypoxanthine dehydrogenase (EC 1.17.1.4), encoded by WP_025061896.1 or WP_025062934.1 or WP_025063091.1 or (WP_025061146.1 and WP_025061147.1) or (WP_025062933.1 and WP_025062934.1).
- Phosphate + Xanthosine <=> Alpha-D-Ribose 1-phosphate + Xanthine in the cytosol. Purine-nucleoside phosphorylase (Xanthosine) (EC 2.4.2.1), encoded by WP_025061214.1.
- Adenosine + Phosphate <=> Adenine + Alpha-D-Ribose 1-phosphate in the cytosol. Purine-nucleoside phosphorylase (Adenosine) (EC 2.4.2.1), encoded by WP_025061214.1.
- Adenine + 5-Phospho-alpha-D-ribose 1-diphosphate => AMP + Diphosphate in the cytosol. Adenine phosphoribosyltransferase (EC 2.4.2.8), encoded by WP_025062988.1.
- Deoxyadenosine + Phosphate <=> 2-Deoxy-D-ribose 1-phosphate + Adenine in the cytosol. Purine-nucleoside phosphorylase (Deoxyadenosine) (EC 2.4.2.1), encoded by WP_025061214.1.
- Deoxyuridine + Phosphate <=> 2-Deoxy-D-ribose 1-phosphate + Uracil in the cytosol. Deoxyuridine phosphorylase (EC 2.4.2.4), encoded by WP_025063240.1.
- Deoxyguanosine + Phosphate <=> 2-Deoxy-D-ribose 1-phosphate + Guanine in the cytosol. Purine-nucleoside phosphorylase (Deoxyguanosine) (EC 2.4.2.4), encoded by WP_025061214.1.
- Deoxyinosine + Phosphate <=> 2-Deoxy-D-ribose 1-phosphate + Hypoxanthine in the cytosol. Purine-nucleoside phosphorylase (Deoxyinosine) (EC 2.4.2.4), encoded by WP_025061214.1.
- Phosphate + Thymidine <=> 2-Deoxy-D-ribose 1-phosphate + Thymine in the cytosol. Thymidine phosphorylase (EC 2.4.2.4), encoded by WP_025063240.1.
- Hypoxanthine + 5-Phospho-alpha-D-ribose 1-diphosphate => IMP + Diphosphate in the cytosol. Hypoxanthine phosphoribosyltransferase (Hypoxanthine) (EC 2.4.2.8), encoded by WP_025062044.1 or WP_025062553.1.
- H2O + IMP => Inosine + Phosphate in the cytosol. 5'-nucleotidase (IMP) (EC 3.1.3.5), encoded by WP_025062606.1.
- H2O + Inosine => Hypoxanthine + D-Ribose in the cytosol. Inosine hydrolase (EC 3.2.2.8), encoded by WP_025062478.1.
- Inosine + Phosphate <=> Hypoxanthine + Alpha-D-Ribose 1-phosphate in the cytosol. Purine-nucleoside phosphorylase (Inosine) (EC 2.4.2.15), encoded by WP_025061214.1.
- Guanosine + Phosphate <=> Guanine + Alpha-D-Ribose 1-phosphate in the cytosol. Purine-nucleoside phosphorylase (Guanosine) (EC 2.4.2.15), encoded by WP_025061214.1.
- Guanine + H+ + H2O => Ammonium + Xanthine in the cytosol. Guanine deaminase (EC 3.5.4.3), encoded by WP_025061403.1.
- H2O + NAD+ + Xanthine => H+ + NADH + Urate in the cytosol. Xanthine dehydrogenase (EC 1.17.1.4), encoded by WP_025061896.1 or WP_025062093.1 or WP_025062934.1 or WP_025063091.1 or (WP_025061146.1 and WP_025061147.1) or (WP_025062933.1 and WP_025062934.1).
- 5-Phospho-alpha-D-ribose 1-diphosphate + Xanthine => Diphosphate + Xanthosine 5'-phosphate in the cytosol. Xanthine phosphoribosyltransferase (EC 2.4.2.8), encoded by WP_025062553.1.
- H2O + Xanthosine 5'-phosphate => Phosphate + Xanthosine in the cytosol. 5'-nucleotidase (XMP) (EC 3.1.3.5), encoded by WP_025062606.1 or WP_025063214.1.
- H2O + Xanthosine => D-Ribose + Xanthine in the cytosol. Xanthosine hydrolase (EC 3.2.2.1), encoded by WP_025062478.1.
- Guanine + 5-Phospho-alpha-D-ribose 1-diphosphate => GMP + Diphosphate in the cytosol. Guanine phosphoribosyltransferase (EC 2.4.2.8), encoded by WP_025062044.1 or WP_025062553.1.
- ATP + GMP <=> ADP + GDP in the cytosol. Guanylate kinase (GMP:ATP) (EC 2.7.4.8), encoded by WP_025062182.1.
- GMP + H2O => Guanosine + Phosphate in the cytosol. 5'-nucleotidase (GMP) (EC 3.1.3.5), encoded by WP_025062606.1 or WP_025063214.1.
- 5-Phospho-alpha-D-ribose 1-diphosphate + Uracil => Diphosphate + UMP in the cytosol. Uracil phosphoribosyltransferase (EC 2.4.2.9), encoded by WP_025063238.1.
- H2O + UMP => Phosphate + Uridine in the cytosol. 5'-nucleotidase (UMP) (EC 3.1.3.5), encoded by WP_025062606.1 or WP_025063200.1 or WP_025063214.1.
- ATP + UMP <=> ADP + UDP in the cytosol. UMP kinase (EC 2.7.4.4), encoded by WP_025061999.1 or WP_025063178.1.
- ATP + H+ + H2O => ITP + Ammonium in the cytosol. ATP amine hydrolysis (spontaneous) (EC 3.5.4.18), spontaneous (no gene).
- AMP + ITP <=> ADP + IDP in the cytosol. Adentylate kinase (ITP), encoded by WP_025063421.1.
- H2O + ITP => H+ + IDP + Phosphate in the cytosol. Nucleoside-triphosphatase (ITP) (EC 3.6.1.5), encoded by WP_025061167.1.
- H2O + ITP => H+ + IMP + Diphosphate in the cytosol. Nucleoside triphosphate pyrophosphorylase (itp) (EC 3.6.1.8), encoded by WP_025063947.1.
- Cytosine + H+ + H2O => Ammonium + Uracil in the cytosol. Cytosine deaminase (EC 3.5.4.1), encoded by WP_025061391.1 or WP_025062299.1.
- ATP + CMP <=> ADP + CDP in the cytosol. Cytidylate kinase (CMP) (EC 2.7.4.25), encoded by WP_025061999.1 or WP_025063178.1.
- ATP + CDP <=> ADP + CTP in the cytosol. Nucleoside-diphosphate kinase (ATP:CDP) (EC 2.7.4.6), encoded by WP_025062456.1 or WP_025063421.1.
- CTP + H2O => CDP + H+ + Phosphate in the cytosol. Nucleoside-triphosphatase (CTP) (EC 3.6.1.5), encoded by WP_025061167.1.
- CDP + Reduced thioredoxin => DCDP + H2O + Oxidized thioredoxin in the cytosol. Ribonucleoside-diphosphate reductase (CDP) (EC 1.17.4.1), encoded by WP_025061155.1 or WP_025062545.1 or WP_025063969.1 or WP_025064217.1.
- ATP + DCMP <=> ADP + DCDP in the cytosol. Cytidylate kinase (dCMP) (EC 2.7.4.25), encoded by WP_025061999.1 or WP_025063178.1.
- ATP + DCDP <=> ADP + DCTP in the cytosol. Nucleoside-diphosphate kinase (ATP:dCDP) (EC 2.7.4.6), encoded by WP_025062456.1 or WP_025063421.1.
- DCTP + H+ + H2O => DUTP + Ammonium in the cytosol. DCTP deaminase (EC 3.5.4.13), encoded by WP_025062503.1.
- DUTP + H2O => DUMP + H+ + Diphosphate in the cytosol. DUTP diphosphatase (EC 3.6.1.23), encoded by WP_025064338.1.
- DUMP + H2O => Deoxyuridine + Phosphate in the cytosol. 5'-nucleotidase (dUMP) (EC 3.1.3.89), encoded by WP_025062606.1 or WP_025063200.1 or WP_025063214.1.
- ATP + Deoxyuridine => ADP + DUMP + H+ in the cytosol. Deoxyuridine kinase (ATP:Deoxyuridine) (EC 2.7.1.21), encoded by WP_025063260.1.
- DUMP + 5,10-Methylenetetrahydrofolate => 7,8-Dihydrofolate + DTMP in the cytosol. Thymidylate synthase (EC 2.1.1.45), encoded by WP_025064409.1.
- ATP + DTMP <=> ADP + DTDP in the cytosol. DTMP kinase (EC 2.7.4.9), encoded by WP_084273656.1.
- ATP + DTDP <=> ADP + DTTP in the cytosol. Nucleoside-diphosphate kinase (ATP:dTDP) (EC 2.7.4.6), encoded by WP_025062456.1 or WP_025063421.1.
- DTTP + H2O => DTMP + H+ + Diphosphate in the cytosol. Nucleoside triphosphate pyrophosphorylase (dttp) (EC 3.6.1.19), encoded by WP_025062476.1.
- DTMP + H2O => Phosphate + Thymidine in the cytosol. 5'-nucleotidase (dTMP) (EC 3.1.3.89), encoded by WP_025062606.1 or WP_025063200.1 or WP_025063214.1.
- ATP + Thymidine => ADP + DTMP + H+ in the cytosol. Thymidine kinase (ATP:thymidine) (EC 2.7.1.21), encoded by WP_025063260.1.
- ATP + DUMP <=> ADP + DUDP in the cytosol. Uridylate kinase (dUMP) (EC 2.7.4.9), encoded by WP_025061999.1 or WP_025063178.1.
- ATP + DUDP <=> ADP + DUTP in the cytosol. Nucleoside-diphosphate kinase (ATP:dUDP) (EC 2.7.4.6), encoded by WP_025062456.1 or WP_025063421.1.
- DCTP + H2O => DCMP + H+ + Diphosphate in the cytosol. Nucleoside triphosphate pyrophosphorylase (dctp) (EC 3.6.1.65), encoded by WP_025062476.1 or WP_025063909.1.
- DCMP + H2O => Deoxycytidine + Phosphate in the cytosol. 5'-nucleotidase (dCMP) (EC 3.1.3.89), encoded by WP_025062606.1 or WP_025063214.1.
- Deoxycytidine + H+ + H2O => Deoxyuridine + Ammonium in the cytosol. Deoxycytidine deaminase (EC 3.5.4.5), encoded by WP_084273609.1.
- CTP + H2O => CMP + H+ + Diphosphate in the cytosol. Nucleoside triphosphate pyrophosphorylase (ctp) (EC 3.6.1.8), encoded by WP_025062476.1 or WP_025063909.1.
- CTP + Flavodoxin (reduced) - obsolete => DCTP + H2O + Flavodoxin (oxidized) - obsolete in the cytosol. Ribonucleoside-triphosphate reductase (CTP) (flavodoxin), no gene assigned.
- 2 GTP => 2 Diphosphate + Cyclic diguanosine monophosphate in the cytosol. Diguanylate cyclase, encoded by WP_015063190.1 or WP_025062848.1 or WP_025063319.1 or WP_025063934.1 or WP_037967866.1 or WP_084273610.1 or WP_084273683.1.
- GTP + H+ + H2O => Ammonium + XTP in the cytosol. GTP amine hydrolysis (spontaneous), spontaneous (no gene).
- H2O + XTP => H+ + Diphosphate + Xanthosine 5'-phosphate in the cytosol. Nucleoside triphosphate pyrophosphorylase (xtp) (EC 3.6.1.66), encoded by WP_025063947.1.
- H2O + 5-Phosphoguanylyl(3->5)guanosine => 2 GMP + H+ in the cytosol. Linear diguanylate phosphodiesterase, no gene assigned.
- ATP + GDP <=> ADP + GTP in the cytosol. Nucleoside-diphosphate kinase (ATP:GDP) (EC 2.7.4.6), encoded by WP_025062456.1 or WP_025063421.1.
- ATP + UDP <=> ADP + UTP in the cytosol. Nucleoside-diphosphate kinase (ATP:UDP) (EC 2.7.4.6), encoded by WP_025062456.1 or WP_025063421.1.
- H2O + UTP => H+ + Diphosphate + UMP in the cytosol. Nucleoside triphosphate pyrophosphorylase (utp) (EC 3.6.1.8), encoded by WP_025062476.1.
- ATP + H+ + Nicotinate D-ribonucleotide <=> Deamino-NAD+ + Diphosphate in the cytosol. Nicotinate-nucleotide adenylyltransferase (EC 2.7.7.18), encoded by WP_025064387.1.
- CMP + H2O => Cytidine + Phosphate in the cytosol. 5'-nucleotidase (CMP) (EC 3.1.3.91), encoded by WP_025062606.1 or WP_025063214.1.
- Cytidine + H+ + H2O => Ammonium + Uridine in the cytosol. Cytidine deaminase (EC 3.5.4.5), encoded by WP_084273609.1.
- AMP + H2O => Adenosine + Phosphate in the cytosol. 5'-nucleotidase (AMP) (EC 3.1.3.5), encoded by WP_025062606.1 or WP_025063214.1.
- Adenosine + ATP => ADP + AMP + H+ in the cytosol. Adenosine kinase (EC 2.7.1.74), encoded by WP_025063421.1.
- GTP + H2O => GDP + H+ + Phosphate in the cytosol. Nucleoside-triphosphatase (GTP) (EC 3.6.5.6), encoded by WP_025061167.1.
- GTP + H2O => GMP + H+ + Diphosphate in the cytosol. Nucleoside triphosphate pyrophosphorylase (gtp) (EC 3.6.1.8), encoded by WP_025062476.1 or WP_025063909.1.
- ATP + H2O => AMP + H+ + Diphosphate in the cytosol. Nucleoside triphosphate pyrophosphorylase (atp) (EC 3.6.1.8), encoded by WP_025062476.1.
- ADP + Reduced thioredoxin => DADP + H2O + Oxidized thioredoxin in the cytosol. Ribonucleoside-diphosphate reductase (ADP) (EC 1.17.4.1), encoded by WP_025061155.1 or WP_025062545.1 or WP_025063969.1 or WP_025064217.1.
- ATP + DAMP <=> ADP + DADP in the cytosol. Deoxyadenylate kinase (EC 2.7.4.3), encoded by WP_025063421.1 or WP_025063930.1.
- ATP + DADP <=> ADP + DATP in the cytosol. Nucleoside-diphosphate kinase (ATP:dADP) (EC 2.7.4.6), encoded by WP_025062456.1 or WP_025063421.1.
- DATP + H+ + H2O => DITP + Ammonium in the cytosol. DATP amine hydrolysis (spontaneous), spontaneous (no gene).
- DITP + H2O => DIMP + H+ + Diphosphate in the cytosol. Nucleoside triphosphate pyrophosphorylase (ditp) (EC 3.6.1.66), encoded by WP_025063947.1.
- DIMP + H2O => Deoxyinosine + Phosphate in the cytosol. 5'-nucleotidase (dIMP), encoded by WP_025062606.1.
- DATP + H2O => DAMP + H+ + Diphosphate in the cytosol. Nucleoside triphosphate pyrophosphorylase (datp) (EC 3.6.1.19), encoded by WP_025062476.1.
- DAMP + H2O => Deoxyadenosine + Phosphate in the cytosol. 5'-nucleotidase (dAMP) (EC 3.1.3.89), encoded by WP_025062606.1 or WP_025063214.1.
- GDP + Reduced thioredoxin => DGDP + H2O + Oxidized thioredoxin in the cytosol. Ribonucleoside-diphosphate reductase (GDP) (EC 1.17.4.1), encoded by WP_025061155.1 or WP_025062545.1 or WP_025063969.1 or WP_025064217.1.
- ATP + DGMP <=> ADP + DGDP in the cytosol. Deoxyguanylate kinase (dGMP:ATP) (EC 2.7.4.8), encoded by WP_025062182.1.
- ATP + DGDP <=> ADP + DGTP in the cytosol. Nucleoside-diphosphate kinase (ATP:dGDP) (EC 2.7.4.6), encoded by WP_025062456.1 or WP_025063421.1.
- DGTP + H2O => DGMP + H+ + Diphosphate in the cytosol. Nucleoside triphosphate pyrophosphorylase (dgtp) (EC 3.6.1.19), encoded by WP_025062476.1 or WP_025063909.1.
- DGMP + H2O => Deoxyguanosine + Phosphate in the cytosol. 5'-nucleotidase (dGMP) (EC 3.1.3.89), encoded by WP_025062606.1 or WP_025063214.1.
- DGTP + H2O => Deoxyguanosine + Inorganic triphosphate in the cytosol. Nucleoside triphosphate tripolyhydrolase (EC 3.1.5.1), encoded by WP_025062511.1.
- Reduced thioredoxin + UDP => DUDP + H2O + Oxidized thioredoxin in the cytosol. Ribonucleoside-diphosphate reductase (UDP) (EC 1.17.4.1), encoded by WP_025061155.1 or WP_025062545.1 or WP_025063969.1 or WP_025064217.1.

Genes: WP_037968002.1, WP_025063852.1, WP_025063421.1, WP_025062988.1, WP_025063854.1, WP_025061391.1, WP_025062299.1, WP_084273609.1, WP_025061999.1, WP_025063178.1, WP_025063930.1, WP_025062503.1, WP_025062182.1, WP_015063190.1, WP_025062848.1, WP_025063319.1, WP_025063934.1, WP_037967866.1, WP_084273610.1, WP_084273683.1, WP_084273656.1, WP_025063260.1, WP_025063240.1, WP_025064338.1, WP_025061403.1, WP_025062044.1, WP_025062553.1, WP_025061896.1, WP_025062934.1, WP_025063091.1, WP_025061146.1, WP_025061147.1, WP_025062933.1, WP_025062478.1, WP_025062456.1, WP_025064387.1, WP_025062606.1, WP_025063200.1, WP_025063214.1, WP_025061167.1, WP_025062476.1, WP_025063909.1, WP_025063947.1, WP_025062511.1, WP_025061214.1, WP_025061155.1, WP_025062545.1, WP_025063969.1, WP_025064217.1, WP_025064409.1, WP_025063238.1, WP_025062093.1